phaeogem Schizocladia ischiensis: pentose phosphate pathway (non-oxidative branch) II
Organism: Schizocladia ischiensis
6 reactions and 24 genes.

- D-sedoheptulose 7-phosphate + diphosphate <-> D-sedoheptulose 1,7-bisphosphate + phosphate + H+ in the cytosol. RXN-21730, encoded by S_ischiensis_contig16_4022_1.
- D-sedoheptulose 1,7-bisphosphate <-> glycerone phosphate + D-erythrose 4-phosphate in the cytosol. Sedoheptulose 1,7-bisphosphate D-glyceraldehyde-3-phosphate-lyase, encoded by (S_ischiensis_contig84_20082_1) or (S_ischiensis_contig58_16006_1) or (S_ischiensis_contig18_4762_1) or (S_ischiensis_contig12_2699_1) or (S_ischiensis_contig4_11998_1) or (S_ischiensis_contig6_16284_1) or (S_ischiensis_contig10_1315_1) or (S_ischiensis_contig67_17616_1) or (S_ischiensis_contig15_3563_1 and S_ischiensis_contig31_9866_1).
- D-erythrose 4-phosphate + D-xylulose 5-phosphate <-> β-D-fructofuranose 6-phosphate + D-glyceraldehyde 3-phosphate in the cytosol. D-Fructose 6-phosphate:D-glyceraldehyde-3-phosphate glycolaldehyde transferase, encoded by (S_ischiensis_contig74_18811_1) or (S_ischiensis_contig43_12961_1) or (S_ischiensis_contig1_878_1) or (S_ischiensis_contig19_5143_1) or (S_ischiensis_contig74_18812_1) or (S_ischiensis_contig46_13417_1).
- D-sedoheptulose 7-phosphate + D-glyceraldehyde 3-phosphate <-> D-ribose 5-phosphate + D-xylulose 5-phosphate in the cytosol. Sedoheptulose-7-phosphate:D-glyceraldehyde-3-phosphate, encoded by (S_ischiensis_contig19_5143_1) or (S_ischiensis_contig46_13417_1) or (S_ischiensis_contig1_878_1) or (S_ischiensis_contig43_12961_1) or (S_ischiensis_contig74_18811_1) or (S_ischiensis_contig74_18812_1).
- D-ribose 5-phosphate <-> D-ribulose 5-phosphate in the cytosol. D-Ribose-5-phosphate ketol-isomerase, encoded by (S_ischiensis_contig12_2559_1) or (S_ischiensis_contig38_11435_1) or (S_ischiensis_contig12_2559_1 and S_ischiensis_contig44_13061_1) or (S_ischiensis_contig18_4647_1).
- D-ribulose 5-phosphate <-> D-xylulose 5-phosphate in the cytosol. D-Ribulose-5-phosphate 3-epimerase, encoded by (S_ischiensis_contig21_6252_1) or (S_ischiensis_contig3_9624_1) or (S_ischiensis_contig53_15050_1).